Pathway: Carotenoid biosynthesis - Pyricularia grisea
KEGG pathway pgri00906
Organism: Pyricularia grisea (Eukaryotes > Fungi > Ascomycetes > Sordariomycetes)
The steps and any description are KEGG's general ones. This genome's genes are matched to them by orthology.
Class: Metabolism > Metabolism of terpenoids and polyketides

Neurosporaxanthin biosynthesis, fungi, lycopene => neurosporaxanthin (module M01042, partly present)
1. Lycopene => 3,4-Dehydrolycopene. Reaction R07518. No gene is listed for this step.
2. 3,4-Dehydrolycopene => Torulene. Reaction R10508. No gene is listed for this step.
3. Torulene => 4'-Apo-beta,psi-caroten-4'-al. Torulene + Oxygen <=> 4'-Apo-beta,psi-caroten-4'-al + 3-Methyl-2-butenal (R09782, EC 1.13.11.59). Catalysed by torulene dioxygenase: PgNI_03557.
4. 4'-Apo-beta,psi-caroten-4'-al => Neurosporaxanthin. 4'-Apo-beta,psi-caroten-4'-al + NAD+ + H2O <=> Neurosporaxanthin + NADH + H+ (R09783, EC 1.2.1.82). Catalysed by beta-apo-4'-carotenal oxygenase: PgNI_07699.
